Transport in Pseudomonas guineae LMG 24016
Subsystem of EMBL GEMs Pseudomonas guineae LMG 24016, a genome-scale metabolic model of Pseudomonas guineae LMG 24016. It holds 50 reactions and 64 genes.
The model file names no subsystems; reactions are grouped by the subsystem or pathway that their identifiers have in BiGG, VMH, KEGG or MetaCyc, so a group may be only a fragment of its pathway.

1. 2 Phosphoglycolate transport inout via proton symport
   H+ [extracellular space] + 2-Phosphoglycolate [extracellular space] <=> 2-Phosphoglycolate [cytosol] + H+ [cytosol]

2. 4-hydroxy-L-threonine transport
   4-Hydroxy-L-threonine [extracellular space] <=> 4-Hydroxy-L-threonine [periplasm]
   Genes: WP_090240023.1

3. L aspartate reversible transport via proton symport
   L-Aspartate [extracellular space] + H+ [extracellular space] <=> L-Aspartate [cytosol] + H+ [cytosol]
   Genes: WP_090241928.1

4. Beta Alanine transport in via proton symport
   Beta-Alanine [extracellular space] + H+ [extracellular space] => Beta-Alanine [cytosol] + H+ [cytosol]
   Genes: WP_090242419.1

5. Cadminum transport out via antiport
   Cadmium [cytosol] + H+ [extracellular space] + Potassium [extracellular space] => H+ [cytosol] + Potassium [cytosol] + Cadmium [extracellular space]

6. Choline transport via ABC system
   ATP [cytosol] + H2O [cytosol] + Choline [extracellular space] => ADP [cytosol] + Choline [cytosol] + H+ [cytosol] + Phosphate [cytosol]
   Genes: WP_090242307.1 and WP_090242309.1 and WP_090242311.1 and WP_090242313.1

7. Citrate transport in via Mn complex
   Citrate [extracellular space] + H+ [extracellular space] + Mn2+ [extracellular space] => Citrate [cytosol] + H+ [cytosol] + Mn2+ [cytosol]

8. Citrate transport in via Co complex
   Citrate [extracellular space] + Co2+ [extracellular space] + H+ [extracellular space] => Citrate [cytosol] + Co2+ [cytosol] + H+ [cytosol]

9. Cytosine transport in via proton symport
   Cytosine [extracellular space] + H+ [extracellular space] => Cytosine [cytosol] + H+ [cytosol]
   Genes: WP_090240862.1

10. Copper export via ATPase, EC 3.6.3.4
   ATP [cytosol] + Cu2+ [cytosol] + H2O [cytosol] => ADP [cytosol] + H+ [cytosol] + Phosphate [cytosol] + Cu2+ [extracellular space]
   Genes: WP_090243049.1 or WP_090243491.1

11. D-alanine transport via proton symport
   D-Alanine [extracellular space] + H+ [extracellular space] <=> D-Alanine [cytosol] + H+ [cytosol]
   Genes: WP_090241117.1 or WP_090241853.1

12. D-serine transport via proton symport
   H+ [extracellular space] + D-Serine [extracellular space] <=> H+ [cytosol] + D-Serine [cytosol]
   Genes: WP_090241853.1

13. Ethanolamine transport inout via proton symport
   Ethanolamine [extracellular space] + H+ [extracellular space] => Ethanolamine [cytosol] + H+ [cytosol]
   Genes: WP_090243280.1

14. Iron (II) transport via ABC system
   ATP [cytosol] + H2O [cytosol] + Fe2+ [extracellular space] => ADP [cytosol] + Fe2+ [cytosol] + H+ [cytosol] + Phosphate [cytosol]
   Genes: WP_090244935.1

15. L-glutamine transport via ABC system, EC 3.6.3.21
   ATP [cytosol] + H2O [cytosol] + L-Glutamine [extracellular space] => ADP [cytosol] + L-Glutamine [cytosol] + H+ [cytosol] + Phosphate [cytosol]
   Genes: WP_090242413.1 and WP_090242417.1 and WP_090244747.1

16. L-glutamate transport via ABC system, EC 3.6.3.21
   ATP [cytosol] + H2O [cytosol] + L-Glutamate [extracellular space] => ADP [cytosol] + L-Glutamate [cytosol] + H+ [cytosol] + Phosphate [cytosol]
   Genes: WP_090242413.1 and WP_090244747.1

17. L glutamate transport via proton symport  reversible
   L-Glutamate [extracellular space] + H+ [extracellular space] <=> L-Glutamate [cytosol] + H+ [cytosol]
   Genes: WP_090238723.1 or WP_090241928.1

18. Na+/glutamate symport
   L-Glutamate [extracellular space] + Sodium [extracellular space] => L-Glutamate [cytosol] + Sodium [cytosol]
   Genes: WP_090241354.1

19. Glycerol 3 phosphate transport in via proton symport
   Glycerol 3-phosphate [extracellular space] + H+ [extracellular space] => Glycerol 3-phosphate [cytosol] + H+ [cytosol]
   Genes: WP_090239632.1

20. Glycine transport via ABC system
   ATP [cytosol] + H2O [cytosol] + Glycine [periplasm] => ADP [cytosol] + Glycine [cytosol] + H+ [cytosol] + Phosphate [cytosol]
   Genes: WP_090242659.1 and WP_090242661.1 and WP_090242663.1 and WP_090242665.1

21. Glycine betaine transport via ABC system
   ATP [cytosol] + H2O [cytosol] + Glycine betaine [extracellular space] => ADP [cytosol] + Glycine betaine [cytosol] + H+ [cytosol] + Phosphate [cytosol]
   Genes: (WP_090243422.1 and WP_090244148.1 and WP_090244152.1) or (WP_090242307.1 and WP_090242309.1 and WP_090242311.1 and WP_090242313.1)

22. Glycine betaine transport via proton symport, reversible
   Glycine betaine [extracellular space] + H+ [extracellular space] <=> Glycine betaine [cytosol] + H+ [cytosol]
   Genes: WP_090240933.1

23. Glycerol-3-phosphate : phosphate antiporter
   Phosphate [cytosol] + Glycerol 3-phosphate [extracellular space] => Glycerol 3-phosphate [cytosol] + Phosphate [extracellular space]
   Genes: WP_090239632.1

24. Hexadecanoate transport via proton symport
   H+ [periplasm] + Hexadecanoate (n-C16:0) [periplasm] => H+ [cytosol] + Hexadecanoate (n-C16:0) [cytosol]
   Genes: WP_090238146.1 or WP_090241875.1

25. Ydroxyphenylacetate transport in via proton symporter
   H+ [extracellular space] + 4-Hydroxyphenylacetate [extracellular space] <=> H+ [cytosol] + 4-Hydroxyphenylacetate [cytosol]

26. L isoleucine reversible transport via proton symport
   H+ [extracellular space] + L-Isoleucine [extracellular space] <=> H+ [cytosol] + L-Isoleucine [cytosol]
   Genes: WP_090242056.1

27. Potassium transport via uniport (facilitated diffusion)
   Potassium [extracellular space] => Potassium [cytosol]
   Genes: WP_090242081.1

28. L leucine reversible transport via proton symport
   H+ [extracellular space] + L-Leucine [extracellular space] <=> H+ [cytosol] + L-Leucine [cytosol]
   Genes: WP_090242056.1

29. L-leucine transport in via sodium symport
   L-Leucine [periplasm] + Sodium [periplasm] <=> L-Leucine [cytosol] + Sodium [cytosol]
   Genes: WP_090242056.1

30. Malate HNa lactate antiporter
   L-Lactate [cytosol] + Sodium [cytosol] + 2 H+ [extracellular space] + L-Malate [extracellular space] => 2 H+ [cytosol] + L-Malate [cytosol] + L-Lactate [extracellular space] + Sodium [extracellular space]
   Genes: WP_090239433.1

31. L-methionine transport via ABC system
   ATP [cytosol] + H2O [cytosol] + L-Methionine [extracellular space] => ADP [cytosol] + H+ [cytosol] + L-Methionine [cytosol] + Phosphate [cytosol]
   Genes: WP_090241200.1 and WP_090241202.1 and WP_090241203.1

32. L methionine S oxide transport via ABC system
   ATP [cytosol] + H2O [cytosol] + L Methionine S oxide [extracellular space] => ADP [cytosol] + H+ [cytosol] + Phosphate [cytosol] + L Methionine S oxide [cytosol]
   Genes: WP_090241200.1 and WP_090241202.1 and WP_090241203.1

33. Magnesium transport in/out via permease (no H+)
   Magnesium [extracellular space] => Magnesium [cytosol]
   Genes: WP_090241571.1 or WP_090241763.1 or WP_090244415.1

34. NADH: quinone oxidoreductas, NQR-type
   4 H+ [cytosol] + Sodium [cytosol] + NADH [cytosol] + Ubiquinone-8 [cytosol] => NAD+ [cytosol] + Ubiquinol-8 [cytosol] + 3 H+ [periplasm] + Sodium [periplasm]
   Genes: WP_090238194.1 and WP_090238197.1 and WP_090238201.1 and WP_090238204.1 and WP_090238211.1 and WP_090238214.1

35. Sodium proton antiporter (H:NA is 2)
   Sodium [cytosol] + 2 H+ [extracellular space] => 2 H+ [cytosol] + Sodium [extracellular space]
   Genes: WP_090241977.1 or WP_090243066.1

36. Ammonia ireversible transport (periplasm)
   H+ [periplasm] + Ammonium [periplasm] => H+ [cytosol] + Ammonium [cytosol]
   Genes: WP_090241372.1 or WP_090242446.1

37. Nickel transport via ABC system, EC 3.6.3.24
   ATP [cytosol] + H2O [cytosol] + Nickel [extracellular space] => ADP [cytosol] + H+ [cytosol] + Nickel [cytosol] + Phosphate [cytosol]

38. Nitrate transport in via proton symport
   H+ [extracellular space] + Nitrate [extracellular space] => H+ [cytosol] + Nitrate [cytosol]
   Genes: WP_090241773.1

39. O-antigen unit (O5) translocase
   H+ [periplasm] + Undecaprenyl diphosphate galactose-rhamnose-mannose-abequose-acetyl [cytosol] => H+ [cytosol] + Undecaprenyl diphosphate galactose-rhamnose-mannose-abequose-acetyl [periplasm]

40. O-antigen unit (O5) translocase
   Undecaprenyl diphosphate galactose-rhamnose-mannose-abequose-acetyl [periplasm] => Undecaprenyl diphosphate galactose-rhamnose-mannose-abequose-acetyl [extracellular space]

41. Phosphate transport in/out via three Na+ symporter
   3 Sodium [extracellular space] + Phosphate [extracellular space] => 3 Sodium [cytosol] + Phosphate [cytosol]
   Genes: WP_090241273.1

42. L-proline transport via ABC system
   ATP [cytosol] + H2O [cytosol] + L-Proline [extracellular space] => ADP [cytosol] + H+ [cytosol] + Phosphate [cytosol] + L-Proline [cytosol]
   Genes: WP_090243422.1 and WP_090244148.1 and WP_090244152.1

43. Ferredoxin:NAD oxidoreductase ( 2 protons traslocation)
   3 H+ [cytosol] + NAD+ [cytosol] + Ferredoxin (reduced form 4:2) [cytosol] => NADH [cytosol] + 2 H+ [extracellular space] + Ferredoxin (oxidized form 4:2) [cytosol]
   Genes: WP_090242768.1 and WP_090242770.1 and WP_090242772.1 and WP_090242774.1 and WP_090242776.1 and WP_090242778.1

44. Sulfate transport in via proton symport
   H+ [extracellular space] + Sulfate [extracellular space] => H+ [cytosol] + Sulfate [cytosol]
   Genes: WP_090240640.1 or WP_090243230.1

45. Sulfur diffusion
   Sulfur [extracellular space] <=> Sulfur [cytosol]
   Genes: none (spontaneous)

46. Sulfate transport via ABC system, EC 3.6.3.25
   ATP [cytosol] + H2O [cytosol] + Sulfate [extracellular space] => ADP [cytosol] + H+ [cytosol] + Phosphate [cytosol] + Sulfate [cytosol]
   Genes: WP_090240640.1 or (WP_090242293.1 and WP_090242294.1 and WP_090242295.1 and WP_090243422.1)

47. Trehalose transport via PEP:Pyr PTS, EC 2.7.1.69
   Phosphoenolpyruvate [cytosol] + Trehalose [extracellular space] => Pyruvate [cytosol] + Alpha,alpha'-Trehalose 6-phosphate [cytosol]

48. Thiosulfate transport via ABC system, EC 3.6.3.25
   ATP [cytosol] + H2O [cytosol] + Thiosulfate [extracellular space] => ADP [cytosol] + H+ [cytosol] + Phosphate [cytosol] + Thiosulfate [cytosol]
   Genes: WP_090240640.1 or (WP_090242293.1 and WP_090242294.1 and WP_090242295.1 and WP_090243422.1)

49. L valine reversible transport via proton symport
   H+ [extracellular space] + L-Valine [extracellular space] <=> H+ [cytosol] + L-Valine [cytosol]
   Genes: WP_090242056.1

50. Xanthine transport in via proton symport
   H+ [extracellular space] + Xanthine [extracellular space] => H+ [cytosol] + Xanthine [cytosol]
   Genes: WP_090240520.1 or WP_090241232.1